Chloroalkane and chloroalkene degradation - Pseudodesulfovibrio profundus
KEGG pathway pprf00625
Organism: Pseudodesulfovibrio profundus (Prokaryotes > Bacteria > Thermodesulfobacteriota > Pseudodesulfovibrio)
Genes are placed on KEGG's reference pathway by orthology. The organism may not use every step.
Class: Metabolism > Xenobiotics biodegradation and metabolism

Reactions:
Acetylene => Ethylene. Acetylene + Reduced ferredoxin + 2 H+ + ATP + H2O <=> Ethylene + Oxidized ferredoxin + ADP + Orthophosphate (R05496, EC 1.18.6.1). Catalysed by nitrogenase molybdenum-iron protein alpha chain: nifD (DPRO_3406); nitrogenase iron protein NifH: nifH (DPRO_3403); nitrogenase molybdenum-iron protein beta chain: nifK (DPRO_3407).
